5-phospho-alpha-D-ribose 1-diphosphate biosynthesis in Candidatus Pseudoramibacter fermentans

Class: Metabolic intermediate biosynthesis. Proteins placed by automatic annotation (unreviewed entries).

Sub-pathway: 5-phospho-alpha-D-ribose 1-diphosphate from D-ribose 5-phosphate (route I)
Step 1 of 1: ribose-phosphate diphosphokinase (EC 2.7.6.1). Genes: prs (FRC53_02745, A0A6L5GQ07)
  D-ribose 5-phosphate + ATP = 5-phospho-alpha-D-ribose 1-diphosphate + AMP + H(+) [RHEA:15609]
